Organism: Herbidospora solisilvae. Proteins placed by automatic annotation (unreviewed entries).

Other members. Genes: GT755_18805 (A0A7C9NFL5)

Pathway: glycosylphosphatidylinositol-anchor biosynthesis (glycolipid biosynthesis) in Herbidospora solisilvae.
